Pathway: Drug metabolism - other enzymes - Panthera leo (lion)
KEGG pathway plez00983
Organism: Panthera leo (lion) (Eukaryotes > Animals > Mammals > Carnivora)
The steps and any description are KEGG's general ones. This genome's genes are matched to them by orthology.
Class: Metabolism > Xenobiotics biodegradation and metabolism

[Reactions]
- Capecitabine (JAN/USP/INN) => 5'-Deoxy-5-fluorocytidine. Capecitabine + H2O <=> 5'-Deoxy-5-fluorocytidine + 1-Pentanol + CO2 (R08220, EC 3.1.1.1). Catalysed by carboxylesterase 1: CES1 (122208807); carboxylesterase 2: CES2 (122208528).
- 5'-Deoxy-5-fluorocytidine => Doxifluridine (JP19/INN). 5'-Deoxy-5-fluorocytidine + H2O <=> 5'-Deoxy-5-fluorouridine + Ammonia (R08221, EC 3.5.4.5). Catalysed by cytidine deaminase: CDA (122227020).
- Fluorouracil (JP19/USP/INN) => 5,6-Dihydro-5-fluorouracil. 5-FU + NADPH + H+ <=> 5,6-Dihydro-5-fluorouracil + NADP+ (R08226, EC 1.3.1.2). Catalysed by dihydropyrimidine dehydrogenase (NADP+): DPYD (122228111).
- 5,6-Dihydro-5-fluorouracil => alpha-Fluoro-beta-ureidopropionic acid. 5,6-Dihydro-5-fluorouracil + H2O <=> alpha-Fluoro-beta-ureidopropionic acid (R08227, EC 3.5.2.2). Catalysed by dihydropyrimidinase: DPYS (122211166).
- alpha-Fluoro-beta-ureidopropionic acid => alpha-Fluoro-beta-alanine. alpha-Fluoro-beta-ureidopropionic acid + H2O <=> alpha-Fluoro-beta-alanine + CO2 + Ammonia (R08228, EC 3.5.1.6). Catalysed by beta-ureidopropionase: UPB1 (122203042).
- Fluorouracil (JP19/USP/INN) <=> 5-Fluorouridine. 5-FU + alpha-D-Ribose 1-phosphate <=> 5-Fluorouridine + Orthophosphate (R08229, EC 2.4.2.3). Catalysed by uridine phosphorylase: UPP1 (122205355).
- 5-Fluorouridine => 5-Fluorouridine monophosphate. 5-Fluorouridine + ATP <=> 5-Fluorouridine monophosphate + ADP (R08232, EC 2.7.1.48). Catalysed by uridine kinase: UCK1 (122204900), UCK2 (122211700), UCKL1 (122215294).
- 5-Fluorouridine monophosphate => 5-Fluorouridine diphosphate. ATP + 5-Fluorouridine monophosphate <=> ADP + 5-Fluorouridine diphosphate (R11891, EC 2.7.4.14). Catalysed by UMP-CMP kinase: CMPK1 (122226986).
- 5-Fluorouridine diphosphate => 5-Fluorodeoxyuridine diphosphate. 5-Fluorodeoxyuridine diphosphate + Thioredoxin disulfide + H2O <=> 5-Fluorouridine diphosphate + Thioredoxin (R11893, EC 1.17.4.1). Catalysed by ribonucleoside-diphosphate reductase subunit M1: RRM1 (122200058); ribonucleoside-diphosphate reductase subunit M2: RRM2B (122210912), RRM2 (122216629).
- 5-Fluorodeoxyuridine diphosphate => 5-Fluorodeoxyuridine triphosphate. ATP + 5-Fluorodeoxyuridine diphosphate <=> ADP + 5-Fluorodeoxyuridine triphosphate (R11895, EC 2.7.4.6). Catalysed by nucleoside-diphosphate kinase: NME2 (122206649), 122206650, NME3 (122209349), NME4 (122209594), NME7 (122212220), NME6 (122214291).
- 5-Fluorodeoxyuridine triphosphate => 5-Fluorodeoxyuridine monophosphate. 5-Fluorodeoxyuridine triphosphate + H2O <=> 5-Fluorodeoxyuridine monophosphate + Diphosphate (R11896, EC 3.6.1.23). Catalysed by dUTP diphosphatase: DUT (122222072), 122223792.
- 5-Fluorodeoxyuridine monophosphate => 5-Fluorodeoxyuridine diphosphate. ATP + 5-Fluorodeoxyuridine monophosphate <=> ADP + 5-Fluorodeoxyuridine diphosphate (R11892, EC 2.7.4.14). Catalysed by UMP-CMP kinase: CMPK1.
- 5-Fluorouridine diphosphate => 5-Fluorouridine triphosphate. ATP + 5-Fluorouridine diphosphate <=> ADP + 5-Fluorouridine triphosphate (R11894, EC 2.7.4.6). Catalysed by nucleoside-diphosphate kinase: NME2, 122206650, NME3, NME4, NME7, NME6.
- Floxuridine (USP/INN) => 5-Fluorodeoxyuridine monophosphate. 5-Fluorodeoxyuridine + ATP <=> 5-Fluorodeoxyuridine monophosphate + ADP (R08233, EC 2.7.1.21). Catalysed by thymidine kinase: TK1 (122206583), TK2 (122207580).
- Fluorouracil (JP19/USP/INN) => 5-Fluorouridine monophosphate. 5-FU + 5-Phospho-alpha-D-ribose 1-diphosphate <=> 5-Fluorouridine monophosphate + Diphosphate (R08231, EC 2.4.2.10). Catalysed by uridine monophosphate synthetase: UMPS (122230259).
- Mercaptopurine (INN) => 6-Thiourate. 6-Mercaptopurine + 2 H2O + 2 Oxygen <=> 6-Thiourate + 2 Hydrogen peroxide (R08235, EC 1.17.3.2). Catalysed by xanthine dehydrogenase/oxidase: 122216452.
- Mercaptopurine (INN) => 6-Methylmercaptopurine. 6-Mercaptopurine + S-Adenosyl-L-methionine <=> 6-Methylmercaptopurine + S-Adenosyl-L-homocysteine (R08236, EC 2.1.1.67). Catalysed by thiopurine S-methyltransferase: TPMT (122219529).
- 6-Methylmercaptopurine => 6-Methylthiopurine 5'-monophosphate ribonucleotide. 6-Methylmercaptopurine + 5-Phospho-alpha-D-ribose 1-diphosphate <=> 6-Methylthiopurine 5'-monophosphate ribonucleotide + Diphosphate (R08238, EC 2.4.2.8). Catalysed by hypoxanthine phosphoribosyltransferase: 122204941, HPRT1 (122205627).
- Mercaptopurine (INN) => 6-Thioinosine-5'-monophosphate. 6-Mercaptopurine + 5-Phospho-alpha-D-ribose 1-diphosphate <=> 6-Thioinosine-5'-monophosphate + Diphosphate (R08237, EC 2.4.2.8). Catalysed by hypoxanthine phosphoribosyltransferase: 122204941, HPRT1.
- 6-Thioinosine-5'-monophosphate => 6-Methylthiopurine 5'-monophosphate ribonucleotide. 6-Thioinosine-5'-monophosphate + S-Adenosyl-L-methionine <=> 6-Methylthiopurine 5'-monophosphate ribonucleotide + S-Adenosyl-L-homocysteine (R08239, EC 2.1.1.67). Catalysed by thiopurine S-methyltransferase: TPMT.
- 6-Thioinosine-5'-monophosphate => 6-Thioxanthine 5'-monophosphate. 6-Thioinosine-5'-monophosphate + NAD+ + H2O <=> 6-Thioxanthine 5'-monophosphate + NADH + H+ (R08240, EC 1.1.1.205). Catalysed by IMP dehydrogenase: IMPDH1 (122210932), IMPDH2 (122214322).
- 6-Thioxanthine 5'-monophosphate => 6-Thioguanosine monophosphate. 6-Thioxanthine 5'-monophosphate + ATP + L-Glutamine + H2O <=> 6-Thioguanosine monophosphate + AMP + Diphosphate + L-Glutamate (R08244, EC 6.3.5.2). Catalysed by GMP synthase (glutamine-hydrolysing): GMPS (122229699).
- 6-Thioguanosine monophosphate => 6-Methylthioguanosine monophosphate. 6-Thioguanosine monophosphate + S-Adenosyl-L-methionine <=> 6-Methylthioguanosine monophosphate + S-Adenosyl-L-homocysteine (R08246, EC 2.1.1.67). Catalysed by thiopurine S-methyltransferase: TPMT.
- 6-Mercaptopurine ribonucleoside triphosphate => 6-Thioinosine-5'-monophosphate. 6-Mercaptopurine ribonucleoside triphosphate + H2O <=> 6-Thioinosine-5'-monophosphate + Diphosphate (R08243, EC 3.6.1.66). Catalysed by XTP/dITP diphosphohydrolase: ITPA (122215757).
- Tioguanine (INN) => 6-Thioguanosine monophosphate. Thioguanine + 5-Phospho-alpha-D-ribose 1-diphosphate <=> 6-Thioguanosine monophosphate + Diphosphate (R08245, EC 2.4.2.8). Catalysed by hypoxanthine phosphoribosyltransferase: 122204941, HPRT1.
- Isoniazid (JP19/USP/INN) => N-Acetylisoniazid. Acetyl-CoA + Isoniazid <=> CoA + N-Acetylisoniazid (R08248, EC 2.3.1.5). Catalysed by arylamine N-acetyltransferase: 122217552.
- N-Acetylisoniazid => Isonicotinic acid + Acetylhydrazine. N-Acetylisoniazid + H2O <=> Acetylhydrazine + Isonicotinic acid (R08249, EC 3.1.1.1). Catalysed by carboxylesterase 1: CES1.
- Acetylhydrazine => N,N'-Diacetylhydrazine. Acetyl-CoA + Acetylhydrazine <=> CoA + N,N'-Diacetylhydrazine (R08250, EC 2.3.1.5). Catalysed by arylamine N-acetyltransferase: 122217552.
- Hydrazine => Acetylhydrazine. Acetyl-CoA + Hydrazine <=> CoA + Acetylhydrazine (R11902, EC 2.3.1.5). Catalysed by arylamine N-acetyltransferase: 122217552.
- Acetylhydrazine => Hepatotoxins. Acetylhydrazine + NADPH + H+ + Oxygen <=> Hepatotoxins + NADP+ + H2O (R11904, EC 1.14.14.-). Catalysed by cytochrome P450 family 2 subfamily E1: 122202043.
- Hepatotoxins => R-S-Glutathione. Hepatotoxins + Glutathione <=> R-S-Glutathione (R11905, EC 2.5.1.18). Catalysed by glutathione S-transferase P: GSTP1 (122200858).
- Isoniazid (JP19/USP/INN) => Hydrazine + Isonicotinic acid. Isoniazid + H2O <=> Isonicotinic acid + Hydrazine (R08251, EC 3.1.1.1). Catalysed by carboxylesterase 1: CES1.
- Irinotecan (INN) => SN-38. Irinotecan + H2O <=> SN-38 + 1,4'-Bipiperidine-1'-carboxylic acid (R08255, EC 3.1.1.1). Catalysed by carboxylesterase 1: CES1; carboxylesterase 2: CES2.
- SN-38 => SN38 glucuronide. SN-38 + UDP-glucuronate <=> SN38 glucuronide + UDP (R08259, EC 2.4.1.17). Catalysed by glucuronosyltransferase: 122217127, 122218179.
- SN38 glucuronide => SN-38. SN38 glucuronide + H2O <=> SN-38 + D-Glucuronate (R08260, EC 3.2.1.31). Catalysed by beta-glucuronidase: GUSB (122209901).
- NPC => SN-38. NPC + H2O <=> SN-38 + 4-Amino-1-piperidinecarboxylic acid (R08258, EC 3.1.1.1). Catalysed by carboxylesterase 1: CES1; carboxylesterase 2: CES2.
- Isoniazid (JP19/USP/INN) => Isonicotinoyl radical. Isoniazid + Hydrogen peroxide <=> Isonicotinoyl radical + Diimine + 2 H2O (R11906, EC 1.11.2.2). Catalysed by myeloperoxidase: MPO (122206099).
